Organism: Solanum lycopersicum
Source: MapMan bin assignment (PLAZA 5.0)

Kinase component (1):
LOC101256634

Kinase co-activator component (1):
Solyc08g076190.3

MapMan bin: DNA damage response > DNA damage sensing and signalling > DNA damage checkpoint activation > ATR-ATRIP DNA damage sensor complex
Identifier: 14.1.3.1
Parent bin: DNA damage response > DNA damage sensing and signalling > DNA damage checkpoint activation
Child terms with annotated genes: DNA damage response > DNA damage sensing and signalling > DNA damage checkpoint activation > ATR-ATRIP DNA damage sensor complex > kinase component ATR (1); DNA damage response > DNA damage sensing and signalling > DNA damage checkpoint activation > ATR-ATRIP DNA damage sensor complex > kinase co-activator component ATRIP (1)
